Arginine biosynthesis - Acholeplasma oculi
KEGG pathway aoc00220
Organism: Acholeplasma oculi (Prokaryotes > Bacteria > Mycoplasmatota > Acholeplasma)
The steps and any description are KEGG's general ones. This genome's genes are matched to them by orthology.
Class: Metabolism > Amino acid metabolism

Reactions
  Ammonia => L-Glutamine. ATP + L-Glutamate + Ammonia <=> ADP + Orthophosphate + L-Glutamine (R00253, EC 6.3.1.2). Catalysed by glutamine synthetase: glnA (Aocu_04050).
  L-Glutamate <=> Ammonia. L-Glutamate + NADP+ + H2O <=> 2-Oxoglutarate + Ammonia + NADPH + H+ (R00248, EC 1.4.1.4). Catalysed by glutamate dehydrogenase (NADP+): gdhA (Aocu_03930).

Compounds on the reference map, across all species
CO2; Ammonia; L-Glutamate; 2-Oxoglutarate; L-Aspartate; L-Arginine; L-Glutamine; L-Ornithine; Urea; Fumarate; Carbamoyl phosphate; HCO3-; L-Citrulline; N-Acetylornithine; N-Acetyl-L-glutamate; Urea-1-carboxylate; N-Acetyl-L-glutamate 5-semialdehyde; N-(L-Arginino)succinate; N-Acetyl-L-glutamate 5-phosphate; N-Acetyl-L-citrulline; LysW-L-glutamate; LysW-L-glutamyl 5-phosphate; LysW-L-glutamate 5-semialdehyde; LysW-L-ornithine

Related pathways
  Citrate cycle (TCA cycle); Pyrimidine metabolism; Alanine, aspartate and glutamate metabolism; Arginine and proline metabolism; D-Amino acid metabolism; Nitrogen metabolism
